Organism: Prunus avium
Source: SweetcherryCyc enzyme list, placed on PMN pathways by enzyme name (computationally predicted pathway/genome database)

Reaction steps:
1. D-ribulose 5-phosphate <=> D-xylulose 5-phosphate (EC 5.1.3.1)
   enzyme: ribulose-phosphate 3-epimerase, encoded by PAV_SC0000877.1_G1130.1.MK, PAV_SC0001080.1_G1240.1.MK
2. D-ribulose 5-phosphate <=> D-ribose 5-phosphate (EC 5.3.1.6)
   enzyme: ribose-5-phosphate isomerase, encoded by PAV_SC0000700.1_G1610.1.MK, PAV_SC0000700.1_G1850.1.MK, PAV_SC0001110.1_G180.1.MK, PAV_SC0001181.1_G770.1.MK
3. D-ribose 5-phosphate + D-xylulose 5-phosphate <=> D-sedoheptulose 7-phosphate + D-glyceraldehyde 3-phosphate (EC 2.2.1.1)
   enzyme: transketolase, encoded by PAV_SC0008144.1_G010.1.MK, PAV_CO4022365.1_G010.1.BR, PAV_CO4040131.1_G010.1.BR, PAV_SC0000017.1_G150.1.MK
   follows step 1
4. D-sedoheptulose 7-phosphate + D-glyceraldehyde 3-phosphate <=> β-D-fructofuranose 6-phosphate + D-erythrose 4-phosphate (EC 2.2.1.2)
   enzyme: transaldolase, encoded by PAV_SC0001540.1_G140.1.MK, PAV_SC0000370.1_G240.1.MK
5. D-erythrose 4-phosphate + D-xylulose 5-phosphate <=> β-D-fructofuranose 6-phosphate + D-glyceraldehyde 3-phosphate (EC 2.2.1.1)
   enzyme: transketolase, encoded by PAV_SC0008144.1_G010.1.MK, PAV_CO4022365.1_G010.1.BR, PAV_CO4040131.1_G010.1.BR, PAV_SC0000017.1_G150.1.MK

Genes (12): RPE, PAV_SC0001080.1_G1240.1.MK, DRT102, EMB3119, PAV_SC0001110.1_G180.1.MK, PAV_SC0001181.1_G770.1.MK, PAV_SC0008144.1_G010.1.MK, PAV_CO4022365.1_G010.1.BR, PAV_CO4040131.1_G010.1.BR, PAV_SC0000017.1_G150.1.MK, PAV_SC0001540.1_G140.1.MK, PAV_SC0000370.1_G240.1.MK

This is the pathway pentose phosphate pathway (non-oxidative branch)

Identifier: NONOXIPENT-PWY
Pathway class: Pentose Phosphate Pathways
Part of: pentose phosphate pathway
Linked pathways: D-ribulose 5-phosphate -> pentose phosphate pathway (oxidative branch) I
Evidence in the reference record: experimental

Summary (from the reference record of this pathway):
General Information: The pentose phosphate pathway is an alternative way of oxidizing glucose. This oxidation is coupled with NADPH synthesis. The pathway has two primary reaction sequences: the pentose phosphate pathway (oxidative branch) I and the pentose phosphate pathway (non-oxidative branch). In the former, β-D-glucose 6-phosphate is oxidized to D-ribulose 5-phosphate; this step is the source of reducing equivalents for biosynthesis reactions in the shape of NADPH. The subsequent non-oxidative portion (the branch represented here) represents a series of transaldolase and transketolase reactions, in which D-ribulose 5-phosphate is converted into β-D-fructofuranose 6-phosphate and D-glyceraldehyde 3-phosphate. As a result this pathway is a source of reducing power and is also important for the conversion of hexoses to pentoses. This pathway is usually understood to be cytosolic. However, it was shown in spinach that the complete set of pentose phosphate pathway enzymes could be found in the chloroplasts of leaf cells, whereas only enzymes covering the first two steps of the pathway could be found in the cytosol [PMID 12228497]. Additional information on the pathway and its enzymatic regulation can be found in.
